Selenocysteinyl-tRNA(Sec) biosynthesis in Corynebacterium provencense

Class: Aminoacyl-tRNA biosynthesis. Proteins placed by automatic annotation (unreviewed entries).

Sub-pathway: L-seryl-tRNA(Sec) from L-serine and tRNA(Sec)
Step 1 of 1: serine--tRNA ligase (EC 6.1.1.11). Genes: serS (Csp1_25310, A0A2Z3YSJ7)
  tRNA(Ser) + L-serine + ATP = L-seryl-tRNA(Ser) + AMP + diphosphate + H(+) [RHEA:12292]
  tRNA(Sec) + L-serine + ATP = L-seryl-tRNA(Sec) + AMP + diphosphate + H(+) [RHEA:42580]
